Organism: Oryza sativa ssp. indica
Source: MapMan bin assignment (PLAZA 5.0)

Component RPL3 (1):
OsR498G1221014100.01

Component RPL10a (4):
OsR498G0102379100.01, OsR498G0203568300.01, OsR498G0816602500.01, OsR498G0816605500.01

Component RPL11 (4):
OsR498G0509990500.01, OsR498G0612727000.01, OsR498G0100374300.01, OsR498G0203297700.01

Component RPL12 (2):
OsR498G0204598300.01, OsR498G0409212700.01

Component RPL13 (2):
OsR498G0306433400.01, OsR498G0611510800.01

Component RPL13a (3):
OsR498G0307068000.01, OsR498G0307069700.01, OsR498G0713382600.01

Component RPL14 (2):
OsR498G0204339400.01 OsR498G0408890800.01

Component RPL15 (2):
OsR498G0306506000.01, OsR498G0510247500.01

Component RPL17 (2):
OsR498G0916851000.01, OsR498G0816514600.01

Component RPL18 (3):
OsR498G0509768100.01, OsR498G0714944100.01, OsR498G0305918400.01

Component RPL18a (3):
OsR498G0101717400.01, OsR498G0102007200.01, OsR498G0511350900.01

Component RPL4 (2):
OsR498G0307202600.01 OsR498G0713631700.01

Component RPL19 (2):
OsR498G0305903800.01, OsR498G0306442600.01

Component RPL21 (2):
OsR498G0305210500.01, OsR498G1018865600.01

Component RPL22 (2):
OsR498G0305923800.01, OsR498G0714941900.01

Component RPL23 (3):
OsR498G0205000500.01, OsR498G0305201500.01, OsR498G1018867600.01

Component RPL23a (2):
OsR498G0100901500.01 OsR498G0408841600.01

Component RPL24 (2):
OsR498G0101112000.01, OsR498G0714030900.01

Component RPL26 (2):
OsR498G1220945800.01, OsR498G0100141700.01

Component RPL27 (2):
OsR498G0203428600.01 OsR498G1019209200.01

Component RPL27a (3):
OsR498G0306169900.01, OsR498G0203071700.01, OsR498G0714744000.01

Component RPL28 (3):
OsR498G0101856300.01, OsR498G0205023600.01, OsR498G0511270600.01

Component RPL5 (2):
OsR498G0102506700.01, OsR498G0102506900.01

Component RPL29 (2):
OsR498G0510626000.01, OsR498G0100753000.01

Component RPL30 (3):
OsR498G0102198400.01, OsR498G0100653000.01, OsR498G0511083100.01

Component RPL31 (3):
OsR498G0204657600.01, OsR498G0612274100.01, OsR498G0816423000.01

Component RPL32 (3):
OsR498G0917756100.01, OsR498G0917757800.01, OsR498G0917757400.01

Component RPL34 (3):
OsR498G0816162000.01, OsR498G0815224900.01, OsR498G0917442200.01

Component RPL35 (2):
OsR498G0203881900.01, OsR498G0408373000.01

Component RPL35a (3):
OsR498G0511321900.01, OsR498G0204900900.01, OsR498G0511318900.01

Component RPL36 (2):
OsR498G0102306200.01, OsR498G0510987900.01

Component RPL36a (5):
OsR498G0714196800.01, OsR498G0714458500.01, OsR498G0714459300.01, OsR498G0714461100.01, OsR498G1222153700.01

Component RPL37 (3):
OsR498G0205001300.01, OsR498G0202835300.01, OsR498G0815107500.01

Component RPL6 (2):
OsR498G0204216600.01, OsR498G0408753000.01

Component RPL37a (2):
OsR498G0511322100.01, OsR498G0101763800.01

Component RPL38 (1):
OsR498G0511143500.01

Component RPL40 (6):
OsR498G0917592100.01, OsR498G0714330400.01, OsR498G0305527400.01, OsR498G0917709100.01, OsR498G0917969900.01, OsR498G0305612100.01

Component RPL41 (2):
OsR498G0307154400.01, OsR498G0713488200.01

Component RPP0 (3):
OsR498G0815116200.01, OsR498G1119380000.01, OsR498G1220891400.01

Component RPP1 (1):
OsR498G0815077300.01

Component RPP2 (2):
OsR498G0510944900.01, OsR498G0100309500.01

Component RPP3 (2):
OsR498G0100481600.01, OsR498G0613255600.01

Component RPL7 (3):
OsR498G0815498100.01, OsR498G0816554900.01, OsR498G0409238500.01

Component RPL7a (3):
OsR498G0102614600.01 OsR498G0815785200.01 OsR498G0917775000.01

Component RPL8 (1):
OsR498G1221900900.01

Component RPL9 (2):
OsR498G0917716600.01, OsR498G0202807400.01

Component RPL10 (2):
OsR498G0305886400.01 OsR498G0509823300.01

MapMan bin: Protein biosynthesis > ribosome biogenesis > large ribosomal subunit (LSU) > LSU proteome
Identifier: 17.1.2.1
Parent bin: Protein biosynthesis > ribosome biogenesis > large ribosomal subunit (LSU)
Child terms with annotated genes: Protein biosynthesis > ribosome biogenesis > large ribosomal subunit (LSU) > LSU proteome > component RPL3 (1); Protein biosynthesis > ribosome biogenesis > large ribosomal subunit (LSU) > LSU proteome > component RPL10a (4); Protein biosynthesis > ribosome biogenesis > large ribosomal subunit (LSU) > LSU proteome > component RPL11 (4); Protein biosynthesis > ribosome biogenesis > large ribosomal subunit (LSU) > LSU proteome > component RPL12 (2); Protein biosynthesis > ribosome biogenesis > large ribosomal subunit (LSU) > LSU proteome > component RPL13 (2); Protein biosynthesis > ribosome biogenesis > large ribosomal subunit (LSU) > LSU proteome > component RPL13a (3); Protein biosynthesis > ribosome biogenesis > large ribosomal subunit (LSU) > LSU proteome > component RPL14 (2); Protein biosynthesis > ribosome biogenesis > large ribosomal subunit (LSU) > LSU proteome > component RPL15 (2); Protein biosynthesis > ribosome biogenesis > large ribosomal subunit (LSU) > LSU proteome > component RPL17 (2); Protein biosynthesis > ribosome biogenesis > large ribosomal subunit (LSU) > LSU proteome > component RPL18 (3); Protein biosynthesis > ribosome biogenesis > large ribosomal subunit (LSU) > LSU proteome > component RPL18a (3); Protein biosynthesis > ribosome biogenesis > large ribosomal subunit (LSU) > LSU proteome > component RPL4 (2); Protein biosynthesis > ribosome biogenesis > large ribosomal subunit (LSU) > LSU proteome > component RPL19 (2); Protein biosynthesis > ribosome biogenesis > large ribosomal subunit (LSU) > LSU proteome > component RPL21 (2); Protein biosynthesis > ribosome biogenesis > large ribosomal subunit (LSU) > LSU proteome > component RPL22 (2); Protein biosynthesis > ribosome biogenesis > large ribosomal subunit (LSU) > LSU proteome > component RPL23 (3); Protein biosynthesis > ribosome biogenesis > large ribosomal subunit (LSU) > LSU proteome > component RPL23a (2); Protein biosynthesis > ribosome biogenesis > large ribosomal subunit (LSU) > LSU proteome > component RPL24 (2); Protein biosynthesis > ribosome biogenesis > large ribosomal subunit (LSU) > LSU proteome > component RPL26 (2); Protein biosynthesis > ribosome biogenesis > large ribosomal subunit (LSU) > LSU proteome > component RPL27 (2); Protein biosynthesis > ribosome biogenesis > large ribosomal subunit (LSU) > LSU proteome > component RPL27a (3); Protein biosynthesis > ribosome biogenesis > large ribosomal subunit (LSU) > LSU proteome > component RPL28 (3); Protein biosynthesis > ribosome biogenesis > large ribosomal subunit (LSU) > LSU proteome > component RPL5 (2); Protein biosynthesis > ribosome biogenesis > large ribosomal subunit (LSU) > LSU proteome > component RPL29 (2); Protein biosynthesis > ribosome biogenesis > large ribosomal subunit (LSU) > LSU proteome > component RPL30 (3); Protein biosynthesis > ribosome biogenesis > large ribosomal subunit (LSU) > LSU proteome > component RPL31 (3); Protein biosynthesis > ribosome biogenesis > large ribosomal subunit (LSU) > LSU proteome > component RPL32 (3); Protein biosynthesis > ribosome biogenesis > large ribosomal subunit (LSU) > LSU proteome > component RPL34 (3); Protein biosynthesis > ribosome biogenesis > large ribosomal subunit (LSU) > LSU proteome > component RPL35 (2); Protein biosynthesis > ribosome biogenesis > large ribosomal subunit (LSU) > LSU proteome > component RPL35a (3); Protein biosynthesis > ribosome biogenesis > large ribosomal subunit (LSU) > LSU proteome > component RPL36 (2); Protein biosynthesis > ribosome biogenesis > large ribosomal subunit (LSU) > LSU proteome > component RPL36a (5); Protein biosynthesis > ribosome biogenesis > large ribosomal subunit (LSU) > LSU proteome > component RPL37 (3); Protein biosynthesis > ribosome biogenesis > large ribosomal subunit (LSU) > LSU proteome > component RPL6 (2); Protein biosynthesis > ribosome biogenesis > large ribosomal subunit (LSU) > LSU proteome > component RPL37a (2); Protein biosynthesis > ribosome biogenesis > large ribosomal subunit (LSU) > LSU proteome > component RPL38 (1); Protein biosynthesis > ribosome biogenesis > large ribosomal subunit (LSU) > LSU proteome > component RPL40 (6); Protein biosynthesis > ribosome biogenesis > large ribosomal subunit (LSU) > LSU proteome > component RPL41 (2); Protein biosynthesis > ribosome biogenesis > large ribosomal subunit (LSU) > LSU proteome > component RPP0 (3); Protein biosynthesis > ribosome biogenesis > large ribosomal subunit (LSU) > LSU proteome > component RPP1 (1); Protein biosynthesis > ribosome biogenesis > large ribosomal subunit (LSU) > LSU proteome > component RPP2 (2); Protein biosynthesis > ribosome biogenesis > large ribosomal subunit (LSU) > LSU proteome > component RPP3 (2); Protein biosynthesis > ribosome biogenesis > large ribosomal subunit (LSU) > LSU proteome > component RPL7 (3); Protein biosynthesis > ribosome biogenesis > large ribosomal subunit (LSU) > LSU proteome > component RPL7a (3); Protein biosynthesis > ribosome biogenesis > large ribosomal subunit (LSU) > LSU proteome > component RPL8 (1); Protein biosynthesis > ribosome biogenesis > large ribosomal subunit (LSU) > LSU proteome > component RPL9 (2); Protein biosynthesis > ribosome biogenesis > large ribosomal subunit (LSU) > LSU proteome > component RPL10 (2)
